Organism: Candidatus Methanomethylophilus alvus Mx-05, genome GCF_003711245.1 (Thermoplasmatota); 1 of 2 orthologous groups of one pathway present.

- AdhE, Succinate-semialdehyde dehydrogenase (COG1012; EC 1.2.1.16): BKD89_RS01195 (WP_015504145.1, 458 aa), BKD89_RS07390 (WP_015505392.1, 152 aa)
  (1) succinate semialdehyde + NADP(+) + H2O = succinate + NADPH + 2 H(+). (2) succinate semialdehyde + NAD(+) + H2O = succinate + NADH + 2 H(+)
Not found in this genome: PutA (COG0506)

Pathway or system: Proline degradation.
